Phenylalanine, tyrosine and tryptophan biosynthesis - Atlantibacter subterraneus
KEGG pathway asub00400
Organism: Atlantibacter subterraneus (Prokaryotes > Bacteria > Enterobacteria > Atlantibacter)
The steps and any description are KEGG's general ones. This genome's genes are matched to them by orthology.
Class: Metabolism > Amino acid metabolism

[Shikimate pathway, phosphoenolpyruvate + erythrose-4P => chorismate (module M00022, complete in this genome)]
1) Phosphoenolpyruvate + D-Erythrose 4-phosphate => 2-Dehydro-3-deoxy-D-arabino-heptonate 7-phosphate. Phosphoenolpyruvate + D-Erythrose 4-phosphate + H2O <=> 2-Dehydro-3-deoxy-D-arabino-heptonate 7-phosphate + Orthophosphate (R01826, EC 2.5.1.54). Catalysed by 3-deoxy-7-phosphoheptulonate synthase: aroF (NLZ15_05400), aroG (NLZ15_07330), NLZ15_12030.
2) 2-Dehydro-3-deoxy-D-arabino-heptonate 7-phosphate => 3-Dehydroquinate. 2-Dehydro-3-deoxy-D-arabino-heptonate 7-phosphate <=> 3-Dehydroquinate + Orthophosphate (R03083, EC 4.2.3.4). Catalysed by 3-dehydroquinate synthase: aroB (NLZ15_01605).
3) 3-Dehydroquinate <=> 3-Dehydroshikimate. 3-Dehydroquinate <=> 3-Dehydroshikimate + H2O (R03084, EC 4.2.1.10). Catalysed by 3-dehydroquinate dehydratase II: aroQ (NLZ15_02170).
4) 3-Dehydroshikimate <=> Shikimate. Shikimate + NADP+ <=> 3-Dehydroshikimate + NADPH + H+ (R02413, EC 1.1.1.25). Catalysed by shikimate dehydrogenase: aroE (NLZ15_02040).
5) Shikimate => Shikimate 3-phosphate. ATP + Shikimate <=> ADP + Shikimate 3-phosphate (R02412, EC 2.7.1.71). Catalysed by shikimate kinase: aroK (NLZ15_01600), aroL (NLZ15_16825).
6) Shikimate 3-phosphate <=> 5-O-(1-Carboxyvinyl)-3-phosphoshikimate. Phosphoenolpyruvate + Shikimate 3-phosphate <=> Orthophosphate + 5-O-(1-Carboxyvinyl)-3-phosphoshikimate (R03460, EC 2.5.1.19). Catalysed by 3-phosphoshikimate 1-carboxyvinyltransferase: aroA (NLZ15_13840).
7) 5-O-(1-Carboxyvinyl)-3-phosphoshikimate => Chorismate. 5-O-(1-Carboxyvinyl)-3-phosphoshikimate <=> Chorismate + Orthophosphate (R01714, EC 4.2.3.5). Catalysed by chorismate synthase: aroC (NLZ15_15590).

[Tryptophan biosynthesis, chorismate => tryptophan (module M00023, complete in this genome)]
1) Chorismate => Anthranilate. Chorismate + Ammonia <=> Anthranilate + Pyruvate + H2O (R00985, EC 4.1.3.27). Catalysed by anthranilate synthase component I: NLZ15_09635; anthranilate synthase/phosphoribosyltransferase: trpD (NLZ15_09630). Alternatively: Chorismate + L-Glutamine <=> Anthranilate + Pyruvate + L-Glutamate (R00986, EC 4.1.3.27). Catalysed by anthranilate synthase component I: NLZ15_09635; anthranilate synthase/phosphoribosyltransferase: trpD.
2) Anthranilate <=> N-(5-Phospho-D-ribosyl)anthranilate. N-(5-Phospho-D-ribosyl)anthranilate + Diphosphate <=> Anthranilate + 5-Phospho-alpha-D-ribose 1-diphosphate (R01073, EC 2.4.2.18). Catalysed by anthranilate synthase/phosphoribosyltransferase: trpD.
3) N-(5-Phospho-D-ribosyl)anthranilate <=> 1-(2-Carboxyphenylamino)-1-deoxy-D-ribulose 5-phosphate (R03509, EC 5.3.1.24). Catalysed by indole-3-glycerol phosphate synthase / phosphoribosylanthranilate isomerase: trpCF (NLZ15_09625).
4) 1-(2-Carboxyphenylamino)-1-deoxy-D-ribulose 5-phosphate <=> Indoleglycerol phosphate. 1-(2-Carboxyphenylamino)-1-deoxy-D-ribulose 5-phosphate <=> Indoleglycerol phosphate + CO2 + H2O (R03508, EC 4.1.1.48). Catalysed by indole-3-glycerol phosphate synthase / phosphoribosylanthranilate isomerase: trpCF.
5) Indoleglycerol phosphate <=> L-Tryptophan. L-Serine + Indoleglycerol phosphate <=> L-Tryptophan + D-Glyceraldehyde 3-phosphate + H2O (R02722, EC 4.2.1.20). Catalysed by tryptophan synthase alpha chain: trpA (NLZ15_09615); tryptophan synthase beta chain: trpB (NLZ15_09620).

[Phenylalanine biosynthesis, chorismate => phenylpyruvate => phenylalanine (module M00024, complete in this genome)]
1) Chorismate <=> Prephenate (R01715, EC 5.4.99.5). Catalysed by chorismate mutase / prephenate dehydratase: pheA (NLZ15_05410); chorismate mutase / prephenate dehydrogenase: tyrA (NLZ15_05405).
2) Prephenate => Phenylpyruvate. Prephenate <=> Phenylpyruvate + H2O + CO2 (R01373, EC 4.2.1.51). Catalysed by chorismate mutase / prephenate dehydratase: pheA.
3) Phenylpyruvate <=> L-Phenylalanine. L-Phenylalanine + 2-Oxoglutarate <=> Phenylpyruvate + L-Glutamate (R00694, EC 2.6.1.1, 2.6.1.57, 2.6.1.9). Catalysed by aspartate aminotransferase: aspC (NLZ15_13745); histidinol-phosphate aminotransferase: hisC (NLZ15_07875); aromatic-amino-acid transaminase: tyrB (NLZ15_20580).

[Tyrosine biosynthesis, chorismate => HPP => tyrosine (module M00025, complete in this genome)]
1) Chorismate <=> Prephenate. Reaction R01715 (pheA, tyrA), as in step 1 of module M00024.
2) Prephenate <=> 3-(4-Hydroxyphenyl)pyruvate. Prephenate + NAD+ <=> 3-(4-Hydroxyphenyl)pyruvate + CO2 + NADH + H+ (R01728, EC 1.3.1.12). Catalysed by chorismate mutase / prephenate dehydrogenase: tyrA.
3) 3-(4-Hydroxyphenyl)pyruvate <=> L-Tyrosine. L-Tyrosine + 2-Oxoglutarate <=> 3-(4-Hydroxyphenyl)pyruvate + L-Glutamate (R00734, EC 2.6.1.1, 2.6.1.57, 2.6.1.9). Catalysed by aspartate aminotransferase: aspC; histidinol-phosphate aminotransferase: hisC; aromatic-amino-acid transaminase: tyrB.

[Further reactions]
Prephenate => L-Arogenate. Oxaloacetate + L-Arogenate <=> L-Aspartate + Prephenate (R01731, EC 2.6.1.57). Catalysed by aromatic-amino-acid transaminase: tyrB.
L-Arogenate => L-Phenylalanine. L-Arogenate <=> L-Phenylalanine + H2O + CO2 (R00691, EC 4.2.1.51). Catalysed by chorismate mutase / prephenate dehydratase: pheA.
Indoleglycerol phosphate <=> Indole. Indoleglycerol phosphate <=> Indole + D-Glyceraldehyde 3-phosphate (R02340, EC 4.2.1.20). Catalysed by tryptophan synthase alpha chain: trpA; tryptophan synthase beta chain: trpB.
Indole => L-Tryptophan. L-Serine + Indole <=> L-Tryptophan + H2O (R00674, EC 4.2.1.20). Catalysed by tryptophan synthase alpha chain: trpA; tryptophan synthase beta chain: trpB.

[Modules complete in this genome]
Shikimate pathway, phosphoenolpyruvate + erythrose-4P => chorismate (M00022)
Tryptophan biosynthesis, chorismate => tryptophan (M00023)
Phenylalanine biosynthesis, chorismate => phenylpyruvate => phenylalanine (M00024)
Tyrosine biosynthesis, chorismate => HPP => tyrosine (M00025)
